A KEGG organism pathway
Organism: Solea senegalensis (Senegalese sole) (Eukaryotes > Animals > Fishes > other Teleostei)
Projected from a reference pathway through KEGG orthologs, so not all of it need apply to this organism.

Genes:
  ngfrb (122759596): nerve growth factor receptor b [K02583]
  nradd (122774192): tumor necrosis factor receptor superfamily member 16 [K02583]
  ngfra (122784991): tumor necrosis factor receptor superfamily member 16 [K02583]
  122777215: membrane cofactor protein-like isoform X1 [K04007]
  122761665: acetylcholine receptor subunit alpha-like [K04803]
  chrna1 (122781410): acetylcholine receptor subunit alpha [K04803]
  122763166: neural cell adhesion molecule 2-like isoform X1 [K06491]
  122773398: neural cell adhesion molecule 1-like isoform X1 [K06491]
  122773512: neural cell adhesion molecule 1-like [K06491]
  ncam3 (122774337): neural cell adhesion molecule 1 isoform X1 [K06491]
  ncam1a (122779459): neural cell adhesion molecule 1a isoform X1 [K06491]
  nectin4a (122766393): poliovirus receptor-related 4 [K06593]
  nectin4b (122775344): poliovirus receptor-related 4 [K06593]
  npc1 (122774977): Niemann-Pick C1 protein [K12385]

This pathway is Virion - Ebolavirus, Lyssavirus and Morbillivirus - Solea senegalensis (Senegalese sole).
KEGG pathway ssen03265
Class: Genetic Information Processing > Information processing in viruses
